Pathway: DNA replication - Paenibacillus graminis
KEGG pathway pgm03030
Organism: Paenibacillus graminis (Prokaryotes > Bacteria > Bacilli > Paenibacillus)
Projected from a reference pathway through KEGG orthologs, so not all of it need apply to this organism.
Class: Genetic Information Processing > Replication and repair

Genes:
* PGRAT_07775: DNA polymerase III subunit epsilon [K02342; EC 2.7.7.7]
* PGRAT_12015: DNA polymerase III subunit epsilon [K02342; EC 2.7.7.7]
* PGRAT_10760: DNA polymerase III subunit alpha [K02337; EC 2.7.7.7]
* polC (PGRAT_18420): DNA polymerase III PolC [K03763; EC 2.7.7.7]
* PGRAT_00625: DNA polymerase III subunit gamma/tau [K02343; EC 2.7.7.7]
* PGRAT_00100: ATPase [K02341; EC 2.7.7.7]
* PGRAT_25170: DNA polymerase III subunit delta [K02340; EC 2.7.7.7]
* PGRAT_00010: DNA polymerase III subunit beta [K02338; EC 2.7.7.7]
* PGRAT_24245: hypothetical protein [K02338; EC 2.7.7.7]
* PGRAT_19015: hypothetical protein [K02314; EC 5.6.2.3]
* PGRAT_32370: DNA helicase [K02314; EC 5.6.2.3]
* PGRAT_24800: DNA primase [K02316; EC 2.7.7.101]
* PGRAT_32420: single-stranded DNA-binding protein [K03111]
* PGRAT_22255: ribonuclease H [K03469; EC 3.1.26.4]
* PGRAT_18730: ribonuclease HII [K03470; EC 3.1.26.4]
* PGRAT_10905: DNA polymerase I [K02335; EC 2.7.7.7]
* PGRAT_29575: NAD-dependent DNA ligase LigA [K01972; EC 6.5.1.2]
